ADP-L-glycero-beta-D-manno-heptose biosynthesis in Methylophaga frappieri

Class: Nucleotide-sugar biosynthesis. Proteins placed by automatic annotation (unreviewed entries).

Sub-pathway: ADP-L-glycero-beta-D-manno-heptose from D-glycero-beta-D-manno-heptose 7-phosphate
Step 3 of 4: D-glycero-beta-D-manno-heptose 1-phosphate adenylyltransferase (EC 2.7.7.70); D-glycero-beta-D-manno-heptose-7-phosphate kinase (EC 2.7.1.167). Genes: hldE (Q7C_2238, I1YKD1)
  D-glycero-beta-D-manno-heptose 1-phosphate + ATP + H(+) = ADP-D-glycero-beta-D-manno-heptose + diphosphate [RHEA:27465]
  D-glycero-beta-D-manno-heptose 7-phosphate + ATP = D-glycero-beta-D-manno-heptose 1,7-bisphosphate + ADP + H(+) [RHEA:27473]
